Hydrogen sulfide biosynthesis in marine gamma proteobacterium HTCC2143

Class: Sulfur metabolism. Proteins placed by automatic annotation (unreviewed entries).

Sub-pathway: sulfite from sulfate
Step 1 of 3: sulfate adenylyltransferase (EC 2.7.7.4). Genes: sat (GP2143_09560, A0YFM8)
  sulfate + ATP + H(+) = adenosine 5'-phosphosulfate + diphosphate [RHEA:18133]
Step 2 of 3: adenylyl-sulfate kinase (EC 2.7.1.25). Genes: cysC (GP2143_09565, A0YFM9)
  adenosine 5'-phosphosulfate + ATP = 3'-phosphoadenylyl sulfate + ADP + H(+) [RHEA:24152]
